L-arginine degradation via ADI pathway in Amycolatopsis vastitatis

Class: Amino-acid degradation. Proteins placed by automatic annotation (unreviewed entries).

Sub-pathway: carbamoyl phosphate from L-arginine
Step 1 of 2: arginine deiminase (EC 3.5.3.6). Genes: arcA (CF165_01875, A0A229TJ03)
  L-arginine + H2O = L-citrulline + NH4(+) [RHEA:19597]
